Beta-carotene biosynthesis in Fusarium gaditjirri

Class: Carotenoid biosynthesis. Proteins placed by automatic annotation (unreviewed entries).

Member: lycopene beta-cyclase (EC 5.5.1.19); 15-cis-phytoene synthase (EC 2.5.1.32). Genes: CAR1 (A0A125RKE1)
  all-trans-lycopene = gamma-carotene [RHEA:32219]
  gamma-carotene = all-trans-beta-carotene [RHEA:32239]
  2 (2E,6E,10E)-geranylgeranyl diphosphate = 15-cis-phytoene + 2 diphosphate [RHEA:34475]
Other members. Genes: FGADI_3461 (A0A8H4X091)
